Organism: Danio rerio

Ligands in cell-cell communication lists:
- crhb: listed by ConnectomeDB2025; inferred from the human pair; PMID 11123370, 15450949, 8536644
- slc50a1 (Sugar transporter SWEET1): listed by ConnectomeDB2025; inferred from the human pair; PMID 11329063
- ucn3l: listed by ConnectomeDB2025; inferred from the human pair; PMID 11226328, 11329063, 11416224, 15450949
- uts1: listed by ConnectomeDB2025; inferred from the human pair; PMID 11123370, 11416224, 15450949, 8612563, 9423932

Receptor: crhr2